Target: Ddx43
Organism: Mus musculus (translated from human by orthology)
Evidence: text mining, prediction, high-throughput screens or automatic expansion of pathway diagrams; not curated as such by hand
Identifier: D3Z6P9

Text-mined or predicted regulation:
Transcription factors without a cited paper, each regulates transcription of Ddx43: Gata2 [PAZAR, DoRothEA confidence D]